Organism: Canis familiaris

Inferred computationally, by protein orthology, from the curated human pathway; names of forms and residue numbers follow that pathway's proteins.

Steps in order:

(1) factor XIII -> factor XIII cleaved tetramer + 2 factor XIII A activation peptides
factor XIII → factor XIII cleaved tetramer + 2 F13A1(1-37)
Takes place in: extracellular region
Enzyme or catalyst: activated thrombin (factor IIa), serine-type endopeptidase activity (EC 3.4.21.-)
Inhibited by: SERPINE2:GAG:activated thrombin (factor IIa) [plasma membrane] | Extracellular thrombin inactivating complexes | Factor IIa inhibitors:IIa
Where:
  factor XIII = complex of 2 F13A1(1-731), 2 F13B
  factor XIII cleaved tetramer = complex of 2 F13A1(38-731), 2 F13B
  activated thrombin (factor IIa) = complex of 6 Ca2+, F2(364-622), F2(315-363)
  SERPINE2:GAG:activated thrombin (factor IIa) = complex of activated thrombin (factor IIa), SERPINE2:GAG
  SERPINE2:GAG = complex of 2 LOC119878767, GAG
  GAG = glycosaminoglycan
  Extracellular thrombin inactivating complexes = any of activated thrombin (factor IIa):SERPIND1, thrombin:cleaved SERPINC1, SERPINA5:Activated protein C
  activated thrombin (factor IIa):SERPIND1 = complex of SERPIND1, activated thrombin (factor IIa)
  thrombin:cleaved SERPINC1 = complex of cleaved SERPINC1, activated thrombin (factor IIa)
  cleaved SERPINC1 = complex of SERPINC1(33-425), SERPINC1(426-464)
  SERPINA5:Activated protein C = complex of Activated protein C, SERPINA5
  Activated protein C = complex of PROC(212-461), 8xCbxE-3D-PROC(43-197), Ca2+
  8xCbxE-3D-PROC(43-197): with L-gamma-carboxyglutamic acid at 71, L-gamma-carboxyglutamic acid at 68, L-gamma-carboxyglutamic acid at 67, L-gamma-carboxyglutamic acid at 62, L-gamma-carboxyglutamic acid at 61, L-gamma-carboxyglutamic acid at 58, L-gamma-carboxyglutamic acid at 56, L-gamma-carboxyglutamic acid at 49, (2S,3R)-3-hydroxyaspartic acid at 113
  Factor IIa inhibitors:IIa = any of Factor IIa inhibitors (compounds):IIa, Factor IIa inhibitors (peptide):IIa
  Factor IIa inhibitors (compounds):IIa = complex of Factor IIa inhibitors (compounds), activated thrombin (factor IIa)
  Factor IIa inhibitors (compounds) = any of argatroban, dabigatran, melagatran, DUP-714
  argatroban = argatroban [Guide to Pharmacology:6385]
  dabigatran = dabigatran [Guide to Pharmacology:6380]
  melagatran = melagatran [Guide to Pharmacology:6382]
  DUP-714 = Dup-714 [Guide to Pharmacology:8760]
  Factor IIa inhibitors (peptide):IIa = complex of Factor IIa inhibitors (peptide), activated thrombin (factor IIa)
  Factor IIa inhibitors (peptide) = any of bivalirudin (6470), desirudin (6458), lepirudin (6469)
Evidence (PubMed): 2866798
Follows, from another pathway: FII -> FIIa + FII activation peptide (FVa:FXa catalyst)
Next: step 2

(2) factor XIII cleaved tetramer + 2 Ca++ -> factor XIIIa + 2 factor XIII B chain
factor XIII cleaved tetramer + 2 Ca2+ → 2 F13B + factor XIIIa
Takes place in: extracellular region
Where:
  factor XIIIa = complex of 2 F13A1(38-731), 2 Ca2+
Evidence (PubMed): 2866798
Follows, from another pathway: Exocytosis of platelet dense granule content
Next: step 3

(3) αIIbβ3:fibrin multimer ->αIIbβ3:fibrin multimer, crosslinked + NH4+
Integrin alpha IIb beta 3:fibrin multimer [plasma membrane] → αIIbβ3:fibrin multimer, crosslinked [plasma membrane] + NH4+ [extracellular region]
Enzyme or catalyst: factor XIIIa [extracellular region], protein-glutamine gamma-glutamyltransferase activity (EC 2.3.2.13)
Where:
  Integrin alpha IIb beta 3:fibrin multimer = complex of fibrin multimer, ITGA2B(32-1039), ITGB3
  fibrin multimer = complex of 3 fibrin monomer
  fibrin monomer = complex of 2 Ghost homologue of FGG, 2 FGA, 2 FGB
  αIIbβ3:fibrin multimer, crosslinked = complex of fibrin multimer, crosslinked, ITGA2B(32-1039), ITGB3
Evidence (PubMed): 29296957, 29269394, 1597464, 26867579, 30934104, 29021578, 24338009, 26721892, 36700400

Members (15): 6458, 6469, 6470, F13A1, F13B, F2, FGA, FGB, ITGA2B, ITGB3, LOC119878767, PROC, SERPINA5, SERPINC1, SERPIND1

These steps make up the pathway: Fibrin formation
Reactome R-CFA-9769733

Part of: Coagulation pathway

Evidence (PubMed): 28101869, 2742826, 21106983, 34203139, 16533041, 34528378, 19036059, 31011700, 27553509, 6383194, 38000903, 33122656, 26867579, 29021578, 36760777